# Protein biosynthesis > ribosome biogenesis > small ribosomal subunit (SSU) > SSU processome > pre-40S ribosomal subunit nuclear assembly > assembly factor (Sof1)

Organism: Brachypodium distachyon
Source: MapMan bin assignment (PLAZA 5.0)

Genes assigned to this bin (2):
- LOC100837448 (DDB1- and CUL4-associated factor 13)
- Bradi2g08280

Identifier: 17.1.3.2.1.7
Parent bin: Protein biosynthesis > ribosome biogenesis > small ribosomal subunit (SSU) > SSU processome > pre-40S ribosomal subunit nuclear assembly
